MapMan bin: Protein modification > phosphorylation > TKL kinase superfamily > LRR-X kinase families > LRR-Xa kinase
Species: Arabidopsis thaliana
Database: MapMan bin assignment (Mercator4 X4, Ensembl Plants 39)
Identifier: 18.8.1.10.1
Parent bin: Protein modification > phosphorylation > TKL kinase superfamily > LRR-X kinase families

Genes assigned to this bin (3):
- AT1G27190 (Leucine-rich repeat protein kinase family protein)
- AT1G69990 (Leucine-rich repeat protein kinase family protein)
- AT3G28450 (Leucine-rich repeat protein kinase family protein)
